FMN biosynthesis in Pseudoalteromonas caenipelagi

Class: Cofactor biosynthesis. Proteins placed by automatic annotation (unreviewed entries).

Sub-pathway: FMN from riboflavin (ATP route)
Step 1 of 1: riboflavin kinase (EC 2.7.1.26); FAD synthase (EC 2.7.7.2). Genes: ribF (HG263_08740, A0A849VCS9)
  riboflavin + ATP = FMN + ADP + H(+) [RHEA:14357]
  FMN + ATP + H(+) = FAD + diphosphate [RHEA:17237]
